Coenzyme A biosynthesis in Allobosea thiooxidans

Class: Cofactor biosynthesis. Proteins placed by automatic annotation (unreviewed entries).

Sub-pathway: CoA from (R)-pantothenate
Step 1 of 5: pantothenate kinase (EC 2.7.1.33). Genes: coaA (ARD30_17400, A0A0Q3I3N3)
  (R)-pantothenate + ATP = (R)-4'-phosphopantothenate + ADP + H(+) [RHEA:16373]
Step 3 of 5: phosphopantothenoylcysteine decarboxylase (EC 4.1.1.36); phosphopantothenate--cysteine ligase (CTP) (EC 6.3.2.5). Genes: coaBC (ARD30_13690, A0A0Q3I666)
  N-[(R)-4-phosphopantothenoyl]-L-cysteine + H(+) = (R)-4'-phosphopantetheine + CO2 [RHEA:16793]
  (R)-4'-phosphopantothenate + L-cysteine + CTP = N-[(R)-4-phosphopantothenoyl]-L-cysteine + CMP + diphosphate + H(+) [RHEA:19397]
Step 4 of 5: pantetheine-phosphate adenylyltransferase (EC 2.7.7.3). Genes: coaD (ARD30_10480, A0A0Q3I896)
  (R)-4'-phosphopantetheine + ATP + H(+) = 3'-dephospho-CoA + diphosphate [RHEA:19801]
Step 5 of 5: dephospho-CoA kinase (EC 2.7.1.24). Genes: coaE (ARD30_20500, A0A0Q3I201)
  3'-dephospho-CoA + ATP = ADP + CoA + H(+) [RHEA:18245]
